Urate degradation in Westerdykella ornata

Class: Purine metabolism. Proteins placed by automatic annotation (unreviewed entries).

Sub-pathway: (S)-allantoin from urate
Step 1 of 3: factor independent urate hydroxylase (EC 1.7.3.3). Genes: EI97DRAFT_31423 (A0A6A6K0D5)
  urate + O2 + H2O = 5-hydroxyisourate + H2O2 [RHEA:21368]
